Cysteine and methionine metabolism in Candidatus Nitrosopumilus koreensis AR1
Subsystem of Path2Models BMID000000142260, a genome-scale metabolic model of Candidatus Nitrosopumilus koreensis AR1. It holds 19 reactions and 16 genes.
The model assigns no subsystems; reactions are grouped by the KEGG pathway of their KEGG reaction, so a group may be only a fragment of its pathway. Arrows are two-way because the pipeline did not curate directions.

reaction | equation | compartment | EC | gene rule | PMID
ATP:L-aspartate 4-phosphotransferase | ATP + L-aspartate(1-) <-> 4-phosphonato-L-aspartic acid(2-) + ADP | intracellular | 2.7.2.4 | NKOR_RS00770 [NKOR_00770] or NKOR_RS09265 [NKOR_09320] | -
L-Aspartate-4-semialdehyde:NADP+ oxidoreductase (phosphorylating) | H(+) + 4-phosphonato-L-aspartic acid(2-) + NADPH <-> L-aspartate 4-semialdehyde + NADP(+) + phosphate | intracellular | 1.2.1.11 | asd [NKOR_08625] | -
L-Homoserine:NAD+ oxidoreductase | H(+) + NADH(2-) + L-aspartate 4-semialdehyde <-> L-homoserine zwitterion + NAD(+) | intracellular | 1.1.1.3 | NKOR_RS03570 [NKOR_03585] | -
L-homoserine:NADP+ oxidoreductase | H(+) + L-aspartate 4-semialdehyde + NADPH <-> L-homoserine zwitterion + NADP(+) | intracellular | 1.1.1.3 | NKOR_RS03570 [NKOR_03585] | -
5-Methylthio-5-deoxy-D-ribose-1-phosphate ketol-isomerase | S-methyl-5-thio-alpha-D-ribose 1-phosphate(2-) <-> S-methyl-5-thio-D-ribulose 1-phosphate(2-) | intracellular | 5.3.1.23 | mtnA [NKOR_00550] | -
S-methyl-5'-thioadenosine:phosphate S-methyl-5-thio-alpha-D-ribosyl-transferase | adenine + S-methyl-5-thio-alpha-D-ribose 1-phosphate(2-) <-> 5'-S-methyl-5'-thioadenosine + phosphate | intracellular | 2.4.2.28 | NKOR_RS07665 [NKOR_07730] | -
S-Adenosyl-L-homocysteine hydrolase | S-adenosyl-L-homocysteine + H2O <-> homocysteine zwitterion + adenosine | intracellular | 3.3.1.1 | NKOR_RS05440 [NKOR_05460] | -
5-Methyltetrahydrofolate:L-homocysteine S-methyltransferase | L-methionine zwitterion + (6S)-5,6,7,8-tetrahydrofolate <-> homocysteine zwitterion + 5-methyltetrahydrofolate(2-) | intracellular | 2.1.1.13, 2.1.1.14 | NKOR_RS07180 [NKOR_07230] or NKOR_RS07185 [NKOR_07235] | -
S-Adenosyl-L-methionine:L-homocysteine S-methyltransferase | H(+) + S-adenosyl-L-homocysteine + L-methionine zwitterion <-> homocysteine zwitterion + S-adenosyl-L-methionine | intracellular | 2.1.1.-, 2.1.1.10 | NKOR_RS07180 [NKOR_07230] or NKOR_RS07185 [NKOR_07235] | -
ATP:L-methionine S-adenosyltransferase | H2O + ATP + L-methionine zwitterion <-> diphosphate(3-) + S-adenosyl-L-methionine + phosphate | intracellular | 2.5.1.6 | metK [NKOR_00170] | -
Trimethylaminoacetate:L-homosysteine S-methyltransferase | homocysteine zwitterion + betaine <-> N,N-dimethylglycine zwitterion + L-methionine zwitterion | intracellular | 2.1.1.5 | NKOR_RS07180 [NKOR_07230] or NKOR_RS07185 [NKOR_07235] | -
5-Methyltetrahydropteroyltri-L-glutamate:L-homocysteine S-methyltransferase | homocysteine zwitterion + 5-methyltetrahydropteroyltri-L-glutamate(4-) <-> tetrahydropteroyltri-L-glutamate(4-) + L-methionine zwitterion | intracellular | 2.1.1.14 | NKOR_RS07180 [NKOR_07230] or NKOR_RS07185 [NKOR_07235] | -
O3-acetyl-L-serine:hydrogen-sulfide 2-amino-2-carboxyethyltransferase | acetate + L-cysteine zwitterion <-> O-acetyl-L-serine zwitterion + hydrogen sulfide | intracellular | 2.5.1.47, 2.5.1.49, 2.5.1.65, 4.2.99.8 | NKOR_RS03415 [NKOR_03435] | -
O3-Acetyl-L-serine acetate-lyase (adding hydrogen sulfide) | H(+) + S-sulfo-L-cysteine + acetate <-> trioxidosulfanidosulfate(1-) + O-acetyl-L-serine zwitterion | intracellular | 2.5.1.47, 2.5.1.48 | NKOR_RS03415 [NKOR_03435] | -
3-Mercaptopyruvate:cyanide sulfurtransferase | pyruvate + trioxidosulfanidosulfate(1-) <-> 3-mercaptopyruvate + HSO(3)(-) | intracellular | 2.8.1.2 | NKOR_RS02195 [NKOR_02195] or NKOR_RS03485 [NKOR_03505] or NKOR_RS08955 [NKOR_09010] | -
L-cysteine:2-oxoglutarate aminotransferase | 2-oxoglutarate + L-cysteine zwitterion <-> 3-mercaptopyruvate + glutamate(1-) | intracellular | 2.6.1.1 | NKOR_RS02815 [NKOR_02830] or NKOR_RS04830 [NKOR_04875] | -
L-Cysteine:2-oxoglutarate aminotransferase | 2-oxoglutarate + L-cysteine zwitterion <-> 3-mercaptopyruvate + L-glutamate | intracellular | 2.6.1.1, 2.6.1.3 | NKOR_RS02815 [NKOR_02830] or NKOR_RS04830 [NKOR_04875] | -
L-cysteate:2-oxoglutarate aminotransferase | 2-oxoglutarate + L-cysteate(1-) <-> 3-sulfonatopyruvate(2-) + L-glutamate | intracellular | 2.6.1.1 | NKOR_RS02815 [NKOR_02830] or NKOR_RS04830 [NKOR_04875] | -
3-sulfino-L-alanine:2-oxoglutarate aminotransferase | 2-oxoglutarate + 3-sulfino-L-alanine <-> 3-sulfinyl-pyruvate + L-glutamate | intracellular | 2.6.1.-, 2.6.1.1 | NKOR_RS02815 [NKOR_02830] or NKOR_RS04830 [NKOR_04875] | -